Organism: Equus caballus

Ligands in cell-cell communication lists:
TNFSF15: listed by ConnectomeDB2025; inferred from the human pair; PMID 11911831

Receptor: TNFRSF25